XMP biosynthesis via de novo pathway in Rhodococcoides kyotonense

Class: Purine metabolism. Proteins placed by automatic annotation (unreviewed entries).

Sub-pathway: XMP from IMP
Step 1 of 1: IMP dehydrogenase (EC 1.1.1.205). Genes: guaB (A3K89_13895, A0A177Y797), guaB (SAMN05421642_12023, A0A239MPM2)
  IMP + NAD(+) + H2O = XMP + NADH + H(+) [RHEA:11708]
